Komagataella_pastoris (Yeast-Species-GEMs, models): Biosynthesis of secondary metabolites (part 2 of 4)
Organism: Komagataella pastoris
588 reactions and 247 genes.

163. transketolase 1 (r_1049), EC 2.2.1.1
   D-xylulose 5-phosphate + ribose-5-phosphate ⇌ glyceraldehyde 3-phosphate + sedoheptulose 7-phosphate  (cytoplasm)
   Genes: PAS_chr3_0834 or PAS_chr3_0834 or PAS_chr1-4_0150

164. triose-phosphate isomerase (r_1054), EC 5.3.1.1
   dihydroxyacetone phosphate ⇌ glyceraldehyde 3-phosphate  (cytoplasm)
   Genes: PAS_chr3_0951

165. phosphofructokinase (s7p) (r_0887), EC 2.7.1.11
   ATP + sedoheptulose 7-phosphate → ADP + H+ + sedoheptulose 1,7-bisphosphate  (cytoplasm)
   Genes: PAS_chr2-1_0402 or PAS_chr1-4_0047

166. sedoheptulose bisphosphatase (r_2126), EC 3.1.3.37
   sedoheptulose 1,7-bisphosphate → phosphate + sedoheptulose 7-phosphate  (cytoplasm)
   Genes: PAS_chr2-2_0177

167. ATP phosphoribosyltransferase (r_0225), EC 2.4.2.17
   ATP + PRPP → 5-phosphoribosyl-ATP + diphosphate  (cytoplasm)
   Genes: PAS_chr1-4_0234

168. phosphoribosyl-ATP pyrophosphatase (r_0910), EC 1.1.1.23, 3.5.4.19, 3.6.1.31
   5-phosphoribosyl-ATP + H2O → 1-(5-phosphoribosyl)-5'-AMP + diphosphate + H+  (cytoplasm)
   Genes: PAS_chr1-4_0160

169. phosphoribosyl-AMP cyclohydrolase (r_0909), EC 1.1.1.23, 3.5.4.19, 3.6.1.31
   1-(5-phosphoribosyl)-5'-AMP + H2O → 1-(5-phospho-D-ribosyl)-5-[(5-phospho-D-ribosylamino)methylideneamino]imidazole-4-carboxamide  (cytoplasm)
   Genes: PAS_chr1-4_0160

170. 1-(5-phosphoribosyl)-5-[(5-phosphoribosylamino)methylideneamino)imidazole-4-carboxamide isomerase (r_0007), EC 5.3.1.16
   1-(5-phospho-D-ribosyl)-5-[(5-phospho-D-ribosylamino)methylideneamino]imidazole-4-carboxamide → 5-[(5-phospho-1-deoxy-D-ribulos-1-ylamino)methylideneamino]-1-(5-phospho-D-ribosyl)imidazole-4-carboxamide  (cytoplasm)
   Genes: PAS_chr4_0343

171. Imidazole-glycerol-3-phosphate synthase (r_0563), EC 2.4.2.-, 4.1.3.-
   5-[(5-phospho-1-deoxy-D-ribulos-1-ylamino)methylideneamino]-1-(5-phospho-D-ribosyl)imidazole-4-carboxamide + L-glutamine → AICAR + D-erythro-1-(imidazol-4-yl)glycerol 3-phosphate + H+ + L-glutamate  (cytoplasm)
   Genes: PAS_chr4_0703

172. imidazoleglycerol-phosphate dehydratase (r_0564), EC 4.2.1.19
   D-erythro-1-(imidazol-4-yl)glycerol 3-phosphate → 3-(imidazol-4-yl)-2-oxopropyl dihydrogen phosphate + H2O  (cytoplasm)
   Genes: PAS_chr3_0788

173. guanine phosphoribosyltransferase (r_0527), EC 2.4.2.8
   guanine + PRPP → diphosphate + GMP  (cytoplasm)
   Genes: PAS_chr3_0887

174. hypoxanthine phosphoribosyltransferase (Hypoxanthine) (r_0562), EC 2.4.2.8
   hypoxanthine + PRPP → diphosphate + IMP  (cytoplasm)
   Genes: PAS_chr3_0887

175. phosphoribosylpyrophosphate amidotransferase (r_0915), EC 2.4.2.14
   H2O + L-glutamine + PRPP → 5-phosphoribosylamine + diphosphate + L-glutamate  (cytoplasm)
   Genes: PAS_chr1-1_0430

176. ribulose 5-phosphate 3-epimerase (r_0984), EC 5.1.3.1
   D-ribulose 5-phosphate ⇌ D-xylulose 5-phosphate  (cytoplasm)
   Genes: PAS_chr3_0442

177. isopentenyl-diphosphate D-isomerase (r_0667), EC 5.3.3.2
   isopentenyl diphosphate ⇌ prenyl diphosphate(3-)  (cytoplasm)
   Genes: PAS_chr1-4_0429

178. mevalonate kinase (ctp) (r_0736), EC 2.7.1.36
   (R)-mevalonate + CTP → (R)-5-phosphomevalonic acid + CDP + H+  (cytoplasm)
   Genes: PAS_chr1-3_0187

179. nucleoside diphosphate kinase (r_0795), EC 2.7.4.6
   ATP + CDP → ADP + CTP  (cytoplasm)
   Genes: PAS_chr2-2_0059

180. mevalonate kinase (gtp) (r_0737), EC 2.7.1.36
   (R)-mevalonate + GTP → (R)-5-phosphomevalonic acid + GDP + H+  (cytoplasm)
   Genes: PAS_chr1-3_0187

181. mevalonate kinase (UTP) (r_0738), EC 2.7.1.36
   (R)-mevalonate + UTP → (R)-5-phosphomevalonic acid + H+ + UDP  (cytoplasm)
   Genes: PAS_chr1-3_0187

182. acetyl-CoA carboxylase, reaction (r_0109), EC 6.3.4.14
   acetyl-CoA + ATP + bicarbonate → ADP + H+ + malonyl-CoA + phosphate  (cytoplasm)
   Genes: PAS_chr3_0569 and PAS_chr1-4_0249

183. malate synthase (r_0716), EC 2.3.3.9
   acetyl-CoA + glyoxylate + H2O → (S)-malate + CoA + H+  (cytoplasm)
   Genes: PAS_chr4_0191

184. 4-hydroxy-L-threonine synthase (r_0069), EC 4.2.3.1
   4-(phosphonooxy)-L-threonine + H2O → 4-hydroxy-L-threonine + phosphate  (cytoplasm)
   Genes: PAS_chr2-1_0821

185. acetolactate synthase (r_0097), EC 2.2.1.6
   H+ + 2 pyruvate → 2-acetyllactic acid + CO2  (mitochondrion)
   Genes: (PAS_chr2-1_0864 and PAS_chr4_0228) or PAS_chr4_0228

186. acetohydroxy acid isomeroreductase (r_0096), EC 1.1.1.86
   2-acetyllactic acid + H+ + NADPH → (R)-2,3-dihydroxy-3-methylbutanoate + NADP(+)  (mitochondrion)
   Genes: PAS_chr1-1_0432

187. dihydroxy-acid dehydratase (2,3-dihydroxy-3-methylbutanoate) (r_0352), EC 4.2.1.9
   (R)-2,3-dihydroxy-3-methylbutanoate → 3-methyl-2-oxobutanoate + H2O  (mitochondrion)
   Genes: PAS_chr1-4_0458

188. acetyl-CoA C-acyltransferase (palmitoyl-CoA) (r_0100), EC 2.3.1.16
   3-oxooctadecanoyl-CoA + CoA → acetyl-CoA + palmitoyl-CoA  (peroxisome)
   Genes: PAS_chr2-2_0267

189. citrate synthase, peroxisomal (r_0301), EC 2.3.3.16
   acetyl-CoA + H2O + oxaloacetate → citrate + CoA + H+  (peroxisome)
   Genes: PAS_chr1-1_0475

190. malate synthase (r_0717), EC 2.3.3.9
   acetyl-CoA + glyoxylate + H2O → (S)-malate + CoA + H+  (peroxisome)
   Genes: PAS_chr4_0191

191. acyl-CoA oxidase (hexadecanoyl-CoA) (r_0123), EC 1.3.3.6
   oxygen + palmitoyl-CoA → hexadec-2-enoyl-CoA + hydrogen peroxide  (peroxisome)
   Genes: PAS_chr1-4_0538

192. peroxisomal acyl-CoA thioesterase (r_0847), EC 3.1.2.2
   H2O + palmitoyl-CoA → CoA + H+ + palmitate  (peroxisome)
   Genes: PAS_chr2-1_0545

193. acetyl-CoA C-acyltransferase (tetracosanoyl-CoA) (r_0101), EC 2.3.1.16
   3-oxohexacosanoyl-CoA + CoA → acetyl-CoA + tetracosanoyl-CoA  (peroxisome)
   Genes: PAS_chr2-2_0267

194. acyl-CoA oxidase (tetracosanoyl-CoA) (r_2241), EC 1.3.3.6
   oxygen + tetracosanoyl-CoA → hydrogen peroxide + trans-tetracos-2-enoyl-CoA  (peroxisome)
   Genes: PAS_chr1-4_0538

195. acetyl-CoA C-acyltransferase (myristoyl-CoA) (r_0102), EC 2.3.1.16
   3-oxopalmitoyl-CoA + CoA → acetyl-CoA + myristoyl-CoA  (peroxisome)
   Genes: PAS_chr2-2_0267

196. acyl-CoA oxidase (tetradecanoyl-CoA) (r_0125), EC 1.3.3.6
   myristoyl-CoA + oxygen → hydrogen peroxide + trans-tetradec-2-enoyl-CoA  (peroxisome)
   Genes: PAS_chr1-4_0538

197. peroxisomal acyl-CoA thioesterase (r_0848), EC 3.1.2.2
   H2O + myristoyl-CoA → CoA + H+ + myristate  (peroxisome)
   Genes: PAS_chr2-1_0545

198. acetyl-CoA C-acyltransferase (lauroyl-CoA) (r_0105), EC 2.3.1.16
   3-oxotetradecanoyl-CoA + CoA → acetyl-CoA + lauroyl-CoA  (peroxisome)
   Genes: PAS_chr2-2_0267

199. acyl-CoA oxidase (dodecanoyl-CoA) (r_0121), EC 1.3.3.6
   lauroyl-CoA + oxygen → hydrogen peroxide + trans-dodec-2-enoyl-CoA  (peroxisome)
   Genes: PAS_chr1-4_0538

200. peroxisomal acyl-CoA thioesterase (r_0845), EC 3.1.2.2
   H2O + lauroyl-CoA → CoA + H+ + laurate  (peroxisome)
   Genes: PAS_chr2-1_0545

201. acetyl-CoA C-acyltransferase (octanoyl-CoA) (r_0106), EC 2.3.1.16
   3-oxodecanoyl-CoA + CoA → acetyl-CoA + octanoyl-CoA  (peroxisome)
   Genes: PAS_chr2-2_0267

202. peroxisomal acyl-CoA thioesterase (r_0850), EC 3.1.2.2
   H2O + octanoyl-CoA → CoA + H+ + octanoate  (peroxisome)
   Genes: PAS_chr2-1_0545

203. acyl-CoA oxidase (octanoyl-CoA) (r_2238), EC 1.3.3.6
   octanoyl-CoA + oxygen → hydrogen peroxide + trans-oct-2-enoyl-CoA  (peroxisome)
   Genes: PAS_chr1-4_0538

204. acetyl-CoA C-acyltransferase (decanoyl-CoA) (r_0107), EC 2.3.1.16
   3-oxolauroyl-CoA + CoA → acetyl-CoA + decanoyl-CoA  (peroxisome)
   Genes: PAS_chr2-2_0267

205. acyl-CoA oxidase (decanoyl-CoA) (r_0120), EC 1.3.3.6
   decanoyl-CoA + oxygen → hydrogen peroxide + trans-dec-2-enoyl-CoA  (peroxisome)
   Genes: PAS_chr1-4_0538

206. peroxisomal acyl-CoA thioesterase (r_0844), EC 3.1.2.2
   decanoyl-CoA + H2O → CoA + decanoate + H+  (peroxisome)
   Genes: PAS_chr2-1_0545

207. acetyl-CoA synthetase nuclear (r_0114), EC 6.2.1.1
   acetate + ATP + CoA → acetyl-CoA + AMP + diphosphate  (nucleus)
   Genes: PAS_chr3_0403 or PAS_chr2-1_0767

208. acyl-CoA oxidase (hexacosanoyl-CoA) (r_0122), EC 1.3.3.6
   hexacosanoyl-CoA + oxygen → hydrogen peroxide + trans-hexacos-2-enoyl-CoA  (peroxisome)
   Genes: PAS_chr1-4_0538

209. adenosine monophosphate deaminase (r_0143), EC 3.5.4.6
   AMP + H+ + H2O → ammonium + IMP  (cytoplasm)
   Genes: PAS_c121_0009

210. adenylate kinase (r_0148), EC 2.7.4.3
   AMP + ATP → 2 ADP  (cytoplasm)
   Genes: PAS_chr2-1_0493 or PAS_chr3_0257

211. adenylate kinase (r_0149), EC 2.7.4.10
   AMP + ATP → 2 ADP  (mitochondrion)
   Genes: PAS_chr2-1_0111

212. adenylate kinase (GTP) (r_0150), EC 2.7.4.10
   AMP + GTP ⇌ ADP + GDP  (mitochondrion)
   Genes: PAS_chr2-1_0111

213. mitochondrial alcohol dehydrogenase (r_0165), EC 1.1.1.1
   acetaldehyde + H+ + NADH → ethanol + NAD  (mitochondrion)
   Genes: PAS_chr2-1_0472

214. aldehyde dehydrogenase (2-methylbutanol, NAD) (r_0167), EC 1.1.1.1
   2-methylbutanal + H+ + NADH → 2-methylbutanol + NAD  (mitochondrion)
   Genes: PAS_chr2-1_0472

215. aldehyde dehydrogenase (2-phenylethanol, NAD) (r_0169), EC 1.1.1.-, 1.1.1.1, 1.1.1.284
   H+ + NADH + phenylacetaldehyde → 2-phenylethanol + NAD  (cytoplasm)
   Genes: PAS_chr2-1_0472 or PAS_chr3_1028

216. aldehyde dehydrogenase (2-phenylethanol, NAD) (r_0170), EC 1.1.1.1
   H+ + NADH + phenylacetaldehyde → 2-phenylethanol + NAD  (mitochondrion)
   Genes: PAS_chr2-1_0472

217. aldehyde dehydrogenase (2-phenylethanol, NADP) (r_0171), EC 1.1.1.2
   H+ + NADPH + phenylacetaldehyde → 2-phenylethanol + NADP(+)  (cytoplasm)
   Genes: PAS_chr4_0576 or PAS_chr1-1_0357 or PAS_c157_0001

218. aldehyde dehydrogenase (3-aminopropanal, NAD) (r_0172), EC 1.2.1.3
   3-aminopropanal + H2O + NAD → beta-alanine + 2 H+ + NADH  (cytoplasm)
   Genes: PAS_chr1-4_0064 or PAS_chr2-1_0453

219. pantothenate synthase (r_0843), EC 6.3.2.1
   (R)-pantoate + ATP + beta-alanine → (R)-pantothenate + AMP + diphosphate + H+  (cytoplasm)
   Genes: PAS_chr1-4_0198 or PAS_chr1-4_0592 or PAS_chr1-4_0118 or PAS_chr1-4_0661 or PAS_chr3_0496

220. aldehyde dehydrogenase (acetylaldehyde, NAD) (r_0174), EC 1.2.1.5
   acetaldehyde + H2O + NAD → acetate + 2 H+ + NADH  (mitochondrion)
   Genes: PAS_chr3_0987 or PAS_chr4_0043 or PAS_chr2-1_0853

221. aldehyde dehydrogenase (indole-3-acetaldehyde, NAD) (r_0176), EC 1.2.1.5
   H2O + indol-3-ylacetaldehyde + NAD → 2 H+ + indole-3-acetate + NADH  (mitochondrion)
   Genes: PAS_chr3_0987 or PAS_chr4_0043 or PAS_chr2-1_0853

222. aldehyde dehydrogenase (isoamyl alcohol, NAD) (r_0180), EC 1.1.1.1
   3-methylbutanal + H+ + NADH → isoamylol + NAD  (mitochondrion)
   Genes: PAS_chr2-1_0472

223. aldehyde dehydrogenase (isobutyl alcohol, NAD) (r_0183), EC 1.1.1.1
   H+ + isobutyraldehyde + NADH → isobutanol + NAD  (mitochondrion)
   Genes: PAS_chr2-1_0472

224. aldehyde dehydrogenase (phenylacetaldehyde, NAD) (r_0185), EC 1.2.1.3
   H2O + NAD + phenylacetaldehyde → 2 H+ + NADH + phenylacetic acid  (cytoplasm)
   Genes: PAS_chr2-1_0453

225. aldehyde dehydrogenase (tryptophol, NAD) (r_0187), EC 1.1.1.1
   H+ + indol-3-ylacetaldehyde + NADH → NAD + tryptophol  (mitochondrion)
   Genes: PAS_chr2-1_0472

226. Aminobutyraldehyde dehydrogenase (r_0201), EC 1.2.1.5
   4-aminobutanal + H2O + NAD → gamma-aminobutyrate + 2 H+ + NADH  (mitochondrion)
   Genes: PAS_chr3_0987 or PAS_chr4_0043 or PAS_chr2-1_0853

227. C-5 sterol desaturase (r_0242), EC 1.14.19.20
   episterol + H+ + NADPH + oxygen → ergosta-5,7,24(28)-trien-3beta-ol + 2 H2O + NADP(+)  (cytoplasm)
   Genes: PAS_chr1-4_0367

228. cis-prenyltransferase step 01 (r_0281), EC 2.5.1.87
   farnesyl diphosphate + isopentenyl diphosphate → diphosphate + geranylgeranyl diphosphate  (lipid particle)
   Genes: PAS_chr4_0818 or PAS_chr1-1_0424

229. cis-prenyltransferase step 02 (r_0282), EC 2.5.1.87
   geranylgeranyl diphosphate + isopentenyl diphosphate → diphosphate + pentaprenyl diphosphate  (lipid particle)
   Genes: PAS_chr4_0818 or PAS_chr1-1_0424

230. cis-prenyltransferase step 03 (r_0283), EC 2.5.1.87
   isopentenyl diphosphate + pentaprenyl diphosphate → diphosphate + hexaprenyl diphosphate  (lipid particle)
   Genes: PAS_chr4_0818 or PAS_chr1-1_0424

231. cis-prenyltransferase step 04 (r_0284), EC 2.5.1.87
   hexaprenyl diphosphate + isopentenyl diphosphate → diphosphate + heptaprenyl diphosphate  (lipid particle)
   Genes: PAS_chr4_0818 or PAS_chr1-1_0424

232. cis-prenyltransferase step 05 (r_0285), EC 2.5.1.87
   heptaprenyl diphosphate + isopentenyl diphosphate → diphosphate + octaprenyl diphosphate  (lipid particle)
   Genes: PAS_chr4_0818 or PAS_chr1-1_0424

233. cis-prenyltransferase step 06 (r_0286), EC 2.5.1.87
   isopentenyl diphosphate + octaprenyl diphosphate → diphosphate + nonaprenyl diphosphate  (lipid particle)
   Genes: PAS_chr4_0818 or PAS_chr1-1_0424

234. cis-prenyltransferase step 07 (r_0287), EC 2.5.1.87
   isopentenyl diphosphate + nonaprenyl diphosphate → decaprenyl diphosphate + diphosphate  (lipid particle)
   Genes: PAS_chr4_0818 or PAS_chr1-1_0424

235. cis-prenyltransferase step 08 (r_0288), EC 2.5.1.87
   decaprenyl diphosphate + isopentenyl diphosphate → diphosphate + undecaprenyl diphosphate  (lipid particle)
   Genes: PAS_chr4_0818 or PAS_chr1-1_0424

236. cis-prenyltransferase step 09 (r_0289), EC 2.5.1.87
   isopentenyl diphosphate + undecaprenyl diphosphate → diphosphate + dodecaprenyl diphosphate  (lipid particle)
   Genes: PAS_chr4_0818 or PAS_chr1-1_0424

237. cis-prenyltransferase step 10 (r_0290), EC 2.5.1.87
   dodecaprenyl diphosphate + isopentenyl diphosphate → diphosphate + tridecaprenyl diphosphate  (lipid particle)
   Genes: PAS_chr4_0818 or PAS_chr1-1_0424

238. cis-prenyltransferase step 11 (r_0291), EC 2.5.1.87
   isopentenyl diphosphate + tridecaprenyl diphosphate → diphosphate + tetradecaprenyl diphosphate  (lipid particle)
   Genes: PAS_chr4_0818 or PAS_chr1-1_0424

239. cis-prenyltransferase step 12 (r_0292), EC 2.5.1.87
   isopentenyl diphosphate + tetradecaprenyl diphosphate → diphosphate + pentadecaprenyl diphosphate  (lipid particle)
   Genes: PAS_chr4_0818 or PAS_chr1-1_0424

240. cis-prenyltransferase step 13 (r_0293), EC 2.5.1.87
   isopentenyl diphosphate + pentadecaprenyl diphosphate → diphosphate + hexadecaprenyl diphosphate  (lipid particle)
   Genes: PAS_chr4_0818 or PAS_chr1-1_0424

241. cis-prenyltransferase step 14 (r_0294), EC 2.5.1.87
   hexadecaprenyl diphosphate + isopentenyl diphosphate ⇌ diphosphate + heptadecaprenyl diphosphate  (lipid particle)
   Genes: PAS_chr4_0818 or PAS_chr1-1_0424

242. cis-prenyltransferase step 15 (r_0295), EC 2.5.1.87
   heptadecaprenyl diphosphate + isopentenyl diphosphate ⇌ diphosphate + octadecaprenyl diphosphate  (lipid particle)
   Genes: PAS_chr4_0818 or PAS_chr1-1_0424

243. cis-prenyltransferase step 16 (r_0296), EC 2.5.1.87
   isopentenyl diphosphate + octadecaprenyl diphosphate → diphosphate + nonadecaprenyl diphosphate  (lipid particle)
   Genes: PAS_chr4_0818 or PAS_chr1-1_0424

244. cis-prenyltransferase step 17 (r_0297), EC 2.5.1.87
   isopentenyl diphosphate + nonadecaprenyl diphosphate → diphosphate + icosaprenyl diphosphate  (lipid particle)
   Genes: PAS_chr4_0818 or PAS_chr1-1_0424

245. cis-prenyltransferase step 18 (r_0298), EC 2.5.1.87
   icosaprenyl diphosphate + isopentenyl diphosphate → diphosphate + henicosaprenyl diphosphate  (lipid particle)
   Genes: PAS_chr4_0818 or PAS_chr1-1_0424

246. cis-prenyltransferase step 19 (r_0299), EC 2.5.1.87
   henicosaprenyl diphosphate + isopentenyl diphosphate → diphosphate + docosaprenyl diphosphate  (lipid particle)
   Genes: PAS_chr4_0818 or PAS_chr1-1_0424

247. citrate to cis-aconitate(3-), cytoplasmic (r_0303), EC 4.2.1.3
   citrate ⇌ cis-aconitate + H2O  (cytoplasm)
   Genes: PAS_chr1-3_0104 or PAS_chr3_0659

248. cis-aconitate(3-) to isocitrate (r_2305), EC 4.2.1.3
   cis-aconitate + H2O ⇌ isocitrate  (cytoplasm)
   Genes: PAS_chr1-3_0104 or PAS_chr3_0659

249. isocitrate lyase (r_0662), EC 4.1.3.1, 4.1.3.30
   isocitrate → glyoxylate + succinate  (cytoplasm)
   Genes: PAS_chr1-4_0338

250. cysteine synthase (r_0312), EC 2.5.1.47, 2.5.1.49
   hydrogen sulfide + O-acetyl-L-serine → acetate + H+ + L-cysteine  (cytoplasm)
   Genes: PAS_chr4_0330

251. cystathionine gamma-synthase (r_0311), EC 2.5.1.48
   L-cysteine + O-acetyl-L-homoserine → acetate + H+ + L-cystathionine  (cytoplasm)
   Genes: PAS_chr2-1_0752

252. cystathionine b-lyase (r_0308), EC 4.4.1.8
   H2O + L-cystathionine → ammonium + L-homocysteine + pyruvate  (cytoplasm)
   Genes: PAS_chr2-1_0358

253. 5-methyltetrahydropteroyltriglutamate-homocysteine S-methyltransferase (r_0085), EC 2.1.1.14
   5-methyltetrahydropteroyltri-L-glutamic acid + L-homocysteine → L-methionine + tetrahydropteroyltri-L-glutamic acid  (cytoplasm)
   Genes: PAS_chr2-1_0160

254. methionine adenosyltransferase (r_0726), EC 2.5.1.6
   ATP + H2O + L-methionine → diphosphate + phosphate + S-adenosyl-L-methionine  (cytoplasm)
   Genes: PAS_chr3_0876

255. homocysteine S-methyltransferase (r_0544), EC 2.1.1.10
   L-homocysteine + S-adenosyl-L-methionine → H+ + L-methionine + S-adenosyl-L-homocysteine  (cytoplasm)
   Genes: PAS_chr4_0664

256. S-adenosyl-methionine delta-24-sterol-c-methyltransferase (r_0986), EC 2.1.1.41
   S-adenosyl-L-methionine + zymosterol → fecosterol + H+ + S-adenosyl-L-homocysteine  (cytoplasm)
   Genes: PAS_chr3_0371

257. uroporphyrinogen methyltransferase (r_1082), EC 2.1.1.107
   2 S-adenosyl-L-methionine + uroporphyrinogen III → H+ + precorrin-2 + 2 S-adenosyl-L-homocysteine  (cytoplasm)
   Genes: PAS_chr1-3_0078

258. sirohydrochlorin dehydrogenase (r_0998), EC 1.3.1.76, 4.99.1.4
   NAD + precorrin-2 → H+ + NADH + sirohydrochlorin  (cytoplasm)
   Genes: PAS_chr1-4_0222

259. sirohydrochlorin ferrochetalase (r_0999), EC 1.3.1.76, 4.99.1.4
   iron(2+) + sirohydrochlorin → 3 H+ + siroheme  (cytoplasm)
   Genes: PAS_chr1-4_0222

260. methionine synthase (r_0727), EC 2.1.1.14
   5-methyltetrahydrofolate + L-homocysteine → H+ + L-methionine + THF  (cytoplasm)
   Genes: PAS_chr2-1_0160

261. FMN adenylyltransferase (r_0440), EC 2.7.7.2
   ATP + FMN + H+ → diphosphate + FAD  (cytoplasm)
   Genes: PAS_chr1-3_0240

262. formaldehyde dehydrogenase (r_0443), EC 1.1.1.-, 1.1.1.1, 1.1.1.284
   formaldehyde + glutathione + NAD → H+ + NADH + S-formylglutathione  (cytoplasm)
   Genes: PAS_chr3_1028

263. glucan 1,4-alpha-glucosidase (r_0463), EC 2.4.1.25, 3.2.1.33
   glycogen + H2O → D-glucose  (cytoplasm)
   Genes: PAS_chr2-2_0437

264. hexokinase (D-glucose:ATP) (r_0534), EC 2.7.1.1, 2.7.1.2
   ATP + D-glucose → ADP + D-glucose 6-phosphate + H+  (cytoplasm)
   Genes: PAS_chr4_0624 or PAS_chr1-4_0561

265. phosphoglucomutase (r_0888), EC 5.4.2.2
   D-glucose 6-phosphate ⇌ D-glucose 1-phosphate  (cytoplasm)
   Genes: PAS_chr1-4_0264

266. glutamate-5-semialdehyde dehydrogenase (r_0473), EC 1.2.1.41
   H+ + L-gamma-glutamyl phosphate + NADPH → L-glutamic 5-semialdehyde + NADP(+) + phosphate  (cytoplasm)
   Genes: PAS_chr4_0665

267. glycerol-3-phosphate dehydrogenase (fad) (r_0490), EC 1.1.5.3
   FAD + glycerol 3-phosphate → dihydroxyacetone phosphate + FADH2  (mitochondrion)
   Genes: PAS_chr3_0579

268. glycogen phosphorylase (r_0511), EC 2.4.1.1
   glycogen + phosphate → D-glucose 1-phosphate  (cytoplasm)
   Genes: PAS_chr2-1_0173

269. GTP cyclohydrolase II (r_0525), EC 3.5.4.25
   GTP + 3 H2O → 2,5-diamino-4-hydroxy-6-(5-phosphoribosylamino)pyrimidine + diphosphate + formate + 2 H+  (cytoplasm)
   Genes: PAS_chr2-1_0736

270. hexokinase (D-fructose:ATP) (r_0533), EC 2.7.1.1
   ATP + D-fructose → ADP + D-fructose 6-phosphate + H+  (cytoplasm)
   Genes: PAS_chr1-4_0561

271. hexokinase (D-mannose:ATP) (r_0535), EC 2.7.1.1
   ATP + D-mannose → ADP + D-mannose 6-phosphate + H+  (cytoplasm)
   Genes: PAS_chr1-4_0561

272. phosphomannomutase (r_0902), EC 5.4.2.8
   D-mannose 1-phosphate ⇌ D-mannose 6-phosphate  (cytoplasm)
   Genes: PAS_chr2-2_0053

273. isocitrate dehydrogenase (NADP+), peroxisomal (r_0661), EC 1.1.1.42
   isocitrate + NADP(+) → 2-oxoglutarate + CO2 + NADPH  (peroxisome)
   Genes: PAS_chr1-1_0233 or PAS_chr2-1_0580

274. aspartate transaminase (r_0218), EC 2.6.1.1
   2-oxoglutarate + L-aspartate ⇌ L-glutamate + oxaloacetate  (peroxisome)
   Genes: PAS_chr4_0974

275. tyrosine transaminase (r_1065), EC 2.6.1.1
   3-(4-hydroxyphenyl)pyruvate + L-glutamate → 2-oxoglutarate + L-tyrosine  (peroxisome)
   Genes: PAS_chr4_0974

276. L-erythro-4-hydroxyglutamate:2-oxoglutarate aminotransferase (r_0683), EC 2.6.1.1
   2-oxoglutarate + erythro-4-hydroxy-L-glutamic acid → 4-hydroxy-2-oxoglutarate + L-glutamate  (peroxisome)
   Genes: PAS_chr4_0974

277. itaconate-CoA ligase (ADP-forming) (r_0668), EC 6.2.1.5
   ATP + CoA + itaconate ⇌ ADP + itaconyl-CoA + phosphate  (mitochondrion)
   Genes: PAS_chr2-2_0407 and PAS_chr3_0831

278. L-allo-threonine aldolase (r_0675), EC 4.1.2.48
   L-allothreonine → acetaldehyde + L-glycine  (cytoplasm)
   Genes: PAS_chr4_0112

279. L-hydroxyproline reductase (NADP) (r_0687), EC 1.5.1.2
   1-pyrroline-3-hydroxy-5-carboxylic acid + 2 H+ + NADPH → L-proline + NADP(+)  (cytoplasm)
   Genes: PAS_chr4_0398

280. L-threonine deaminase (r_0693), EC 4.3.1.19
   L-threonine → 2-oxobutanoate + ammonium  (mitochondrion)
   Genes: PAS_chr1-4_0243

281. 2-aceto-2-hydroxybutanoate synthase (r_0016), EC 2.2.1.6
   2-oxobutanoate + H+ + pyruvate → (S)-2-acetyl-2-hydroxybutanoate + CO2  (mitochondrion)
   Genes: (PAS_chr2-1_0864 and PAS_chr4_0228) or PAS_chr4_0228

282. ketol-acid reductoisomerase (2-aceto-2-hydroxybutanoate) (r_0669), EC 1.1.1.86
   (S)-2-acetyl-2-hydroxybutanoate + H+ + NADPH → (2R,3R)-2,3-dihydroxy-3-methylpentanoate + NADP(+)  (mitochondrion)
   Genes: PAS_chr1-1_0432

283. dihydroxy-acid dehydratase (2,3-dihydroxy-3-methylpentanoate) (r_0353), EC 4.2.1.9
   (2R,3R)-2,3-dihydroxy-3-methylpentanoate → (S)-3-methyl-2-oxopentanoate + H2O  (mitochondrion)
   Genes: PAS_chr1-4_0458

284. lanosterol synthase (r_0698), EC 5.4.99.7
   (S)-2,3-epoxysqualene → lanosterol  (cytoplasm)
   Genes: PAS_chr2-1_0391

285. cytochrome P450 lanosterol 14-alpha-demethylase (NADP) (r_0317), EC 1.14.13.70, 1.6.2.4
   2 H+ + lanosterol + 3 NADPH + 3 oxygen → 4,4-dimethyl-5alpha-cholesta-8,14,24-trien-3beta-ol + formate + 4 H2O + 3 NADP(+)  (cytoplasm)
   Genes: PAS_chr3_0957 and PAS_chr4_0806

286. C-14 sterol reductase (r_0231), EC 1.3.1.70
   4,4-dimethyl-5alpha-cholesta-8,14,24-trien-3beta-ol + H+ + NADPH → 14-demethyllanosterol + NADP(+)  (cytoplasm)
   Genes: PAS_chr1-1_0411

287. mannose-1-phosphate guanylyltransferase (r_0722), EC 2.7.7.13
   D-mannose 1-phosphate + GTP + H+ → diphosphate + GDP-alpha-D-mannose  (cytoplasm)
   Genes: PAS_chr3_0870

288. nucleoside diphosphate kinase (r_0796), EC 2.7.4.6
   ATP + dADP → ADP + dATP  (cytoplasm)
   Genes: PAS_chr2-2_0059

289. nucleoside diphosphate kinase (r_0797), EC 2.7.4.6
   ATP + dCDP → ADP + dCTP  (cytoplasm)
   Genes: PAS_chr2-2_0059

290. nucleoside diphosphate kinase (r_0798), EC 2.7.4.6
   ATP + dGDP → ADP + dGTP  (cytoplasm)
   Genes: PAS_chr2-2_0059

291. nucleoside diphosphate kinase (r_0799), EC 2.7.4.6
   ATP + dTDP → ADP + dTTP  (cytoplasm)
   Genes: PAS_chr2-2_0059

292. nucleoside diphosphate kinase (r_0800), EC 2.7.4.6
   ATP + GDP → ADP + GTP  (cytoplasm)
   Genes: PAS_chr2-2_0059

293. nucleoside diphosphate kinase (r_0801), EC 2.7.4.6
   ATP + IDP → ADP + ITP  (cytoplasm)
   Genes: PAS_chr2-2_0059

294. nucleoside diphosphate kinase (r_0802), EC 2.7.4.6
   ATP + dIDP ⇌ ADP + dITP  (cytoplasm)
   Genes: PAS_chr2-2_0059

295. nucleoside diphosphate kinase (r_0803), EC 2.7.4.6
   ATP + dUDP ⇌ ADP + dUTP  (cytoplasm)
   Genes: PAS_chr2-2_0059

296. nucleoside-diphosphate kinase (ATP:UDP) (r_0811), EC 2.7.4.6
   ATP + UDP → ADP + UTP  (cytoplasm)
   Genes: PAS_chr2-2_0059

297. O-acetylhomoserine (thiol)-lyase (r_0812), EC 2.5.1.47, 2.5.1.49
   methanethiol + O-acetyl-L-homoserine → acetate + H+ + L-methionine  (cytoplasm)
   Genes: PAS_chr4_0330

298. O-acetylhomoserine (thiol)-lyase (r_0813), EC 2.5.1.47, 2.5.1.49
   hydrogen sulfide + O-acetyl-L-homoserine → acetate + H+ + L-homocysteine  (cytoplasm)
   Genes: PAS_chr4_0330

299. porphobilinogen synthase (r_0935), EC 4.2.1.24
   2 5-aminolevulinate → H+ + 2 H2O + porphobilinogen  (cytoplasm)
   Genes: PAS_chr4_0418

300. proline oxidase (NAD) (r_0940), EC 1.5.5.2
   FAD + L-proline → 1-pyrroline-5-carboxylate + FADH2  (mitochondrion)
   Genes: PAS_chr1-3_0269

301. protoporphyrinogen oxidase (r_0942), EC 1.3.3.4
   3 oxygen + 2 protoporphyrinogen → 6 H2O + 2 protoporphyrin  (mitochondrion)
   Genes: PAS_chr4_0055

302. ferrochelatase (r_0436), EC 4.99.1.1
   iron(2+) + protoporphyrin → ferroheme b + 2 H+  (mitochondrion)
   Genes: PAS_chr3_0264

303. Heme O synthase (r_0531), EC 2.5.1.-
   farnesyl diphosphate + ferroheme b + H2O → diphosphate + heme o  (mitochondrion)
   Genes: PAS_chr1-3_0194

304. purine-nucleoside phosphorylase (r_0943), EC 2.4.2.1, 2.4.2.28, 3.2.2.3
   nicotinamide ribose + phosphate → alpha-D-ribose 1-phosphate(2-) + H+ + nicotinamide  (cytoplasm)
   Genes: Komagataella_pastoris@Seq_2179 and PAS_chr1-1_0132

305. guanosine phosphorylase (r_0949), EC 2.4.2.1
   guanosine + phosphate ⇌ alpha-D-ribose 1-phosphate(2-) + guanine  (cytoplasm)
   Genes: PAS_chr1-1_0132

306. inosine phosphorylase (r_0951), EC 2.4.2.1
   inosine + phosphate ⇌ alpha-D-ribose 1-phosphate(2-) + hypoxanthine  (cytoplasm)
   Genes: PAS_chr1-1_0132

307. guanosine phosphorylase (r_0950), EC 2.4.2.1
   guanosine + phosphate ⇌ alpha-D-ribose 1-phosphate(2-) + guanine  (mitochondrion)
   Genes: PAS_chr1-1_0132

308. pyrroline-5-carboxylate reductase (r_0957), EC 1.5.1.2
   1-pyrroline-5-carboxylate + 2 H+ + NADPH → L-proline + NADP(+)  (cytoplasm)
   Genes: PAS_chr4_0398

309. pyruvate dehydrogenase (r_0961), EC 1.2.4.1, 1.8.1.4, 2.3.1.12
   CoA + NAD + pyruvate → acetyl-CoA + CO2 + NADH  (mitochondrion)
   Genes: PAS_chr1-4_0593 and PAS_chr2-2_0294 and PAS_chr2-2_0048 and PAS_chr1-4_0254 and PAS_chr1-1_0050

310. S-adenosyl-L-methionine:3-hexaprenyl-4,5-dihydroxylate O-methyltransferase (r_0985), EC 1.14.13.-, 2.1.1.114, 2.1.1.201, 2.1.1.64, 2.7.-.-
   3-hexaprenyl-4,5-dihydroxybenzoic acid + S-adenosyl-L-methionine → 3-hexaprenyl-4-hydroxy-5-methoxybenzoic acid + H+ + S-adenosyl-L-homocysteine  (mitochondrion)
   Genes: PAS_chr3_0725 and PAS_chr1-4_0692 and PAS_chr2-2_0303 and PAS_chr1-4_0406 and PAS_chr2-1_0763 and PAS_chr3_0169 and PAS_chr1-1_0169

311. squalene epoxidase (NAD) (r_1010), EC 1.14.14.17
   H+ + NADH + oxygen + squalene → (S)-2,3-epoxysqualene + H2O + NAD  (endoplasmic reticulum)
   Genes: PAS_chr3_0124

312. squalene epoxidase (NADP) (r_1011), EC 1.14.14.17
   H+ + NADPH + oxygen + squalene → (S)-2,3-epoxysqualene + H2O + NADP(+)  (endoplasmic reticulum)
   Genes: PAS_chr3_0124

313. tetrahydrofolate aminomethyltransferase (r_1030), EC 1.4.4.2, 1.8.1.4, 2.1.2.10
   5,10-methenyl-THF + H2O → 5-formyltetrahydrofolic acid + H+  (mitochondrion)
   Genes: PAS_FragB_0009 and PAS_chr2-2_0048 and PAS_FragB_0053

314. trans-pentaprenyltranstransferase (r_1047), EC 2.5.1.-
   isopentenyl diphosphate + pentaprenyl diphosphate → diphosphate + hexaprenyl diphosphate  (mitochondrion)
   Genes: PAS_chr4_0819

315. hydroxybenzoate octaprenyltransferase (r_0555), EC 2.5.1.39
   4-hydroxybenzoate + hexaprenyl diphosphate → 3-hexaprenyl-4-hydroxybenzoic acid + diphosphate  (mitochondrion)
   Genes: PAS_chr3_0291

316. UDPglucose 4-epimerase (r_1070), EC 5.1.3.2, 5.1.3.3
   UDP-D-glucose ⇌ UDP-D-galactose  (cytoplasm)
   Genes: Komagataella_pastoris@Seq_801

317. uroporphyrinogen-III synthase (r_1083), EC 4.2.1.75
   preuroporphyrinogen → H2O + uroporphyrinogen III  (cytoplasm)
   Genes: PAS_chr2-1_0533

318. uroporphyrinogen decarboxylase (uroporphyrinogen III) (r_1081), EC 4.1.1.37
   4 H+ + uroporphyrinogen III → 4 CO2 + coproporphyrinogen III  (cytoplasm)
   Genes: PAS_chr3_0954

319. coproporphyrinogen oxidase (O2 required) (r_0304), EC 1.3.3.3
   coproporphyrinogen III + 2 H+ + oxygen → 2 CO2 + 2 H2O + protoporphyrinogen  (cytoplasm)
   Genes: PAS_chr3_0943

320. B-ketoacyl-CoA reductase ((S)-3-hydroxytetradecanoyl-CoA) (r_2161), EC 1.1.1.330
   H+ + 3-oxotetradecanoyl-CoA + NADPH → NADP(+) + (S)-3-hydroxytetradecanoyl-CoA  (endoplasmic reticulum membrane)
   Genes: PAS_chr4_0368

321. B-hydroxyacyl-CoA dehydratase (trans-tetradec-2-enoyl-CoA) (r_2168), EC 4.2.1.134
   (S)-3-hydroxytetradecanoyl-CoA ⇌ H2O + trans-tetradec-2-enoyl-CoA  (endoplasmic reticulum membrane)
   Genes: PAS_chr3_0222

322. trans-2-enoyl-CoA reductase (n-C14:0CoA) (r_2175), EC 1.3.1.93
   H+ + NADPH + trans-tetradec-2-enoyl-CoA → myristoyl-CoA + NADP(+)  (endoplasmic reticulum membrane)
   Genes: PAS_chr4_0780

323. B-ketoacyl-CoA reductase ((S)-3-hydroxypalmitoyl-CoA) (r_2162), EC 1.1.1.330
   H+ + 3-oxopalmitoyl-CoA + NADPH → NADP(+) + (S)-3-hydroxypalmitoyl-CoA  (endoplasmic reticulum membrane)
   Genes: PAS_chr4_0368

324. B-hydroxyacyl-CoA dehydratase (trans-hexadec-2-enoyl-CoA) (r_2169), EC 4.2.1.134
   (S)-3-hydroxypalmitoyl-CoA ⇌ H2O + trans-hexadec-2-enoyl-CoA  (endoplasmic reticulum membrane)
   Genes: PAS_chr3_0222

325. trans-2-enoyl-CoA reductase (n-C16:0CoA) (r_2176), EC 1.3.1.93
   H+ + NADPH + trans-hexadec-2-enoyl-CoA → palmitoyl-CoA + NADP(+)  (endoplasmic reticulum membrane)
   Genes: PAS_chr4_0780

326. elongase II (3-oxooctadecanoyl-CoA) (r_2156), EC 2.3.1.199
   malonyl-CoA + H+ + palmitoyl-CoA → CO2 + CoA + 3-oxooctadecanoyl-CoA  (endoplasmic reticulum membrane)
   Genes: PAS_chr3_0602

327. B-ketoacyl-CoA reductase (3-hydroxyoctadecanoyl-CoA) (r_2163), EC 1.1.1.330
   H+ + 3-oxooctadecanoyl-CoA + NADPH → NADP(+) + 3-hydroxyoctadecanoyl-CoA  (endoplasmic reticulum membrane)
   Genes: PAS_chr4_0368

328. B-hydroxyacyl-CoA dehydratase (trans-octadec-2-enoyl-CoA) (r_2170), EC 4.2.1.134
   3-hydroxyoctadecanoyl-CoA ⇌ H2O + trans-octadec-2-enoyl-CoA  (endoplasmic reticulum membrane)
   Genes: PAS_chr3_0222

329. trans-2-enoyl-CoA reductase (n-C18:0CoA) (r_2177), EC 1.3.1.93
   H+ + NADPH + trans-octadec-2-enoyl-CoA → stearoyl-CoA + NADP(+)  (endoplasmic reticulum membrane)
   Genes: PAS_chr4_0780

330. elongase II or III (3-oxoicosanoyl-CoA) (r_2157), EC 2.3.1.199
   malonyl-CoA + H+ + stearoyl-CoA → CO2 + CoA + 3-oxoicosanoyl-CoA  (endoplasmic reticulum membrane)
   Genes: PAS_chr3_0602 or PAS_chr3_0236

331. B-ketoacyl-CoA reductase (3-hydroxyicosanoyl-CoA) (r_2164), EC 1.1.1.330
   H+ + 3-oxoicosanoyl-CoA + NADPH → NADP(+) + 3-hydroxyicosanoyl-CoA  (endoplasmic reticulum membrane)
   Genes: PAS_chr4_0368

332. B-hydroxyacyl-CoA dehydratase (trans-icos-2-enoyl-CoA) (r_2171), EC 4.2.1.134
   3-hydroxyicosanoyl-CoA ⇌ H2O + trans-icos-2-enoyl-CoA  (endoplasmic reticulum membrane)
   Genes: PAS_chr3_0222